MapMan bin: development > unspecified;cell
Species: Chlamydomonas reinhardtii
Database: MapMan bin assignment (MapMan 3, JGI v5.5)
Parent bin: development
Child terms with annotated genes: development > unspecified;cell > vesicle transport (2); development > unspecified;cell > unspecified (1); development > unspecified;cell > division;RNA (1); development > unspecified;cell > vesicle transport;cell (1); development > unspecified;cell > vesicle transport;signalling (1); development > unspecified;cell > division (1); development > unspecified;cell > vesicle transport;minor CHO metabolism (1); development > unspecified;cell > organisation (2); "development > unspecified;cell > organisation;signalling (1); "development > unspecified;cell > motility (3); development > unspecified;cell > cycle;DNA (1); development > unspecified;cell > division;protein (1); development > unspecified;cell > organisation;protein (3); development > unspecified;cell > division;lipid metabolism (1); development > unspecified;cell > cycle (1)

development > unspecified;cell > vesicle transport (2):
CHLRE_16g663650v5, CHLRE_08g367200v5

development > unspecified;cell > unspecified (1):
CHLRE_08g371957v5

development > unspecified;cell > division;RNA (1):
CHLRE_07g338150v5

development > unspecified;cell > vesicle transport;cell (1):
- CHLRE_11g467699v5 (uncharacterized protein)

development > unspecified;cell > vesicle transport;signalling (1):
- CHLRE_06g278176v5 (uncharacterized protein)

development > unspecified;cell > division (1):
- CHLRE_09g399911v5 (uncharacterized protein)

development > unspecified;cell > vesicle transport;minor CHO metabolism (1):
- CHLRE_17g715350v5 (uncharacterized protein)

development > unspecified;cell > organisation (2):
CHLRE_03g160450v5, CHLRE_17g716450v5

"development > unspecified;cell > organisation;signalling (1):
CHLRE_05g242200v5

"development > unspecified;cell > motility (3):
CHLRE_12g489750v5 CHLRE_02g115250v5 CHLRE_10g434600v5

development > unspecified;cell > cycle;DNA (1):
- CHLRE_03g199400v5 (uncharacterized protein)

development > unspecified;cell > division;protein (1):
CHLRE_03g178550v5

development > unspecified;cell > organisation;protein (3):
- CHLRE_10g427600v5 (uncharacterized protein)
- CHLRE_10g451850v5 (uncharacterized protein)
- CHLRE_12g541300v5 (uncharacterized protein)

development > unspecified;cell > division;lipid metabolism (1):
- CHLRE_12g539000v5 (uncharacterized protein)

development > unspecified;cell > cycle (1):
- CHLRE_12g502800v5 (uncharacterized protein)
